Organism: Saccharum spontaneum
Source: MapMan bin assignment (PLAZA 5.0)

Genes assigned to this bin (101):
Sspon.01G0001810-1A, Sspon.01G0008780-1A, Sspon.01G0008780-1P, Sspon.01G0008780-2B, Sspon.01G0008780-2P, Sspon.01G0008780-3D, Sspon.01G0008780-3P, Sspon.01G0008790-1A, Sspon.01G0008790-1T, Sspon.01G0008790-2D, Sspon.01G0023610-1A, Sspon.01G0023610-2B, Sspon.01G0023610-3D, Sspon.01G0049040-1B, Sspon.01G0049040-1P, Sspon.01G0049040-2D, Sspon.01G0049080-1B, Sspon.01G0049080-2C, Sspon.01G0049080-3D, Sspon.01G0049870-1B, Sspon.02G0000840-1A, Sspon.02G0000840-2B, Sspon.02G0000840-3C, Sspon.02G0000840-4D, Sspon.02G0015110-2D,
Sspon.02G0017050-2C, Sspon.02G0017090-2C, Sspon.02G0017090-3D, Sspon.02G0019770-1A, Sspon.02G0019770-2B, Sspon.02G0019770-4D, Sspon.02G0025330-1A, Sspon.02G0025330-1P, Sspon.02G0025330-2C, Sspon.02G0029970-1A, Sspon.02G0029970-2B, Sspon.02G0029970-3C, Sspon.02G0029970-4D, Sspon.02G0030200-2D, Sspon.03G0021990-1A, Sspon.03G0021990-2B, Sspon.03G0025320-1A, Sspon.03G0025320-1P, Sspon.03G0025320-3C, Sspon.04G0005600-1A, Sspon.04G0005600-2B, Sspon.04G0005600-3D, Sspon.04G0005870-1A, Sspon.04G0005870-3D, Sspon.04G0017240-1A,
Sspon.04G0017240-1P, Sspon.04G0017240-2B, Sspon.04G0017240-2P, Sspon.04G0017240-3C, Sspon.04G0017240-3P, Sspon.04G0017240-4D, Sspon.04G0029080-1B, Sspon.04G0029080-2D, Sspon.05G0001550-1A, Sspon.05G0001550-2B, Sspon.05G0001550-3D, Sspon.06G0005890-1A, Sspon.06G0005890-2B, Sspon.06G0007600-1A, Sspon.06G0007600-1P, Sspon.06G0007600-2B, Sspon.06G0007600-2P, Sspon.06G0007600-3C, Sspon.06G0007600-4D, Sspon.06G0010810-1A, Sspon.06G0010810-2C, Sspon.06G0010810-3D, Sspon.07G0005250-1A, Sspon.07G0005250-1T, Sspon.07G0005250-2B,
Sspon.07G0005250-3C, Sspon.07G0005250-4D, Sspon.07G0007170-1A, Sspon.07G0007170-2C, Sspon.07G0007170-3D, Sspon.07G0007190-1A, Sspon.07G0007190-2B, Sspon.07G0028990-1B, Sspon.07G0028990-1T, Sspon.07G0028990-2C, Sspon.08G0000100-1A, Sspon.08G0000100-2B, Sspon.08G0000100-4D, Sspon.08G0000130-1A, Sspon.08G0007760-1P, Sspon.08G0007760-1T, Sspon.08G0007760-2T, Sspon.08G0007760-3C, Sspon.08G0007760-4D, Sspon.08G0010930-1A, Sspon.08G0010930-1P, Sspon.08G0010930-2B, Sspon.08G0010930-3C, Sspon.08G0017770-1B, Sspon.08G0024970-1C,
Sspon.08G0024970-2D

MapMan bin: RNA biosynthesis > transcriptional regulation > MYB  transcription factor superfamily > transcription factor (GARP)
Identifier: 15.5.2.3
Parent bin: RNA biosynthesis > transcriptional regulation > MYB  transcription factor superfamily
